Protein biosynthesis > ribosome biogenesis > large ribosomal subunit (LSU) > LSU proteome > component RPL21
Durio zibethinus, MapMan bin assignment (PLAZA 5.0)

Identifier: 17.1.2.1.21
Parent bin: Protein biosynthesis > ribosome biogenesis > large ribosomal subunit (LSU) > LSU proteome

Genes assigned to this bin (3):
- Duzib093G0481
- Duzib106G0536
- Duzib128G0246
